# Pinene, camphor and geraniol degradation - Brucella ovis
KEGG pathway bov00907
Organism: Brucella ovis (Prokaryotes > Bacteria > Alphaproteobacteria > Brucella)
Projected from a reference pathway through KEGG orthologs, so not all of it need apply to this organism.
Class: Metabolism > Metabolism of terpenoids and polyketides

Reactions:
- 3-Hydroxy-3-(4-methylpent-3-en-1-yl)glutaryl-CoA => 7-Methyl-3-oxo-6-octenoyl-CoA. 3-Hydroxy-3-(4-methylpent-3-en-1-yl)glutaryl-CoA <=> 7-Methyl-3-oxo-6-octenoyl-CoA + Acetate (R08090, EC 4.1.3.4). Catalysed by hydroxymethylglutaryl-CoA lyase: mvaB (BOV_0014).
- (2E)-5-Methylhexa-2,4-dienoyl-CoA => 3-Hydroxy-5-methylhex-4-enoyl-CoA. (2E)-5-Methylhexa-2,4-dienoyl-CoA + H2O <=> 3-Hydroxy-5-methylhex-4-enoyl-CoA (R08093, EC 4.2.1.17). Catalysed by enoyl-CoA hydratase: BOV_2097; 3-hydroxyacyl-CoA dehydrogenase / enoyl-CoA hydratase / 3-hydroxybutyryl-CoA epimerase: fadB (BOV_A0744).
- 3-Hydroxy-5-methylhex-4-enoyl-CoA => 5-Methyl-3-oxo-4-hexenoyl-CoA. 3-Hydroxy-5-methylhex-4-enoyl-CoA + NAD+ <=> 5-Methyl-3-oxo-4-hexenoyl-CoA + NADH + H+ (R08094, EC 1.1.1.35). Catalysed by 3-hydroxyacyl-CoA dehydrogenase / enoyl-CoA hydratase / 3-hydroxybutyryl-CoA epimerase: fadB.
- cis-2-Methyl-5-isopropylhexa-2,5-dienoyl-CoA => 3-Hydroxy-2,6-dimethyl-5-methylene-heptanoyl-CoA. cis-2-Methyl-5-isopropylhexa-2,5-dienoyl-CoA + H2O <=> 3-Hydroxy-2,6-dimethyl-5-methylene-heptanoyl-CoA (R06411, EC 4.2.1.17). Catalysed by enoyl-CoA hydratase: BOV_2097; 3-hydroxyacyl-CoA dehydrogenase / enoyl-CoA hydratase / 3-hydroxybutyryl-CoA epimerase: fadB.
- trans-2-Methyl-5-isopropylhexa-2,5-dienoyl-CoA => 3-Hydroxy-2,6-dimethyl-5-methylene-heptanoyl-CoA. trans-2-Methyl-5-isopropylhexa-2,5-dienoyl-CoA + H2O <=> 3-Hydroxy-2,6-dimethyl-5-methylene-heptanoyl-CoA (R06412, EC 4.2.1.17). Catalysed by enoyl-CoA hydratase: BOV_2097; 3-hydroxyacyl-CoA dehydrogenase / enoyl-CoA hydratase / 3-hydroxybutyryl-CoA epimerase: fadB.
